One subsystem of EMBL GEMs Cupriavidus gilardii CR3, a genome-scale metabolic model of Cupriavidus gilardii CR3: 6 reactions and 4 genes.
The model file names no subsystems; reactions are grouped by the subsystem or pathway that their identifiers have in BiGG, VMH, KEGG or MetaCyc, so a group may be only a fragment of its pathway.

1. Acetyl CoA C acyltransferase  decanoyl CoA, EC 2.3.1.16
   Acetyl-CoA + Decanoyl CoA <=> 3-Oxododecanoyl-CoA + CoA  (cytosol)
   Genes: WP_082371385.1

2. Acetyl CoA C acyltransferase  dodecanoyl CoA
   Acetyl-CoA + Dodecanoyl CoA n C120CoA <=> 3-Oxotetradecanoyl-CoA + CoA  (cytosol)
   Genes: WP_082371385.1

3. Acyl CoA dehydrogenase  2 methylbutnoyl CoA, EC 1.3.99.2
   O2 + 2 2-Methylbutanoyl-CoA => 2 H2O + 2 Trans-2-Methylbut-2-enoyl-CoA  (cytosol)
   Genes: FOB47_RS06690 or WP_082371721.1

4. Acyl CoA dehydrogenase  decanoyl CoA, EC 1.1.1, 1.3.99.3
   NAD+ + Decanoyl CoA <=> Trans-Dec-2-enoyl-CoA + H+ + NADH  (cytosol)
   Genes: FOB47_RS06690

5. Acyl CoA dehydrogenase  dodecanoyl CoA
   NAD+ + Dodecanoyl CoA n C120CoA <=> H+ + NADH + Trans Dodec 2 enoyl CoA  (cytosol)
   Genes: FOB47_RS06690

6. 3 hydroxyacyl CoA dehydrogenase
   NAD+ + 3-Hydroxy-2-methylpropanoate => H+ + NADH + S Methylmalonate semialdehyde  (cytosol)
   Genes: WP_053821088.1

Genes: WP_082371385.1, FOB47_RS06690, WP_082371721.1, WP_053821088.1

Subsystem: Lipids